# Atat1
Organism: Mus musculus (translated from human by orthology)
Modification: acetylation
Protein name: Alpha-tubulin N-acetyltransferase 1

Substrates and sites (the sources may list a subunit or partner of the modifying enzyme):
1. Tuba1a: Lys40 [SIGNOR; PMID 29703898]
2. Tuba1b: Lys40 [SIGNOR; PMID 29703898]
3. Tuba1c: Lys40 [SIGNOR; PMID 29703898]
4. Tuba3a; Tuba3b: Lys40 [SIGNOR; PMID 29703898]
5. Tuba4a: Lys40 [SIGNOR; PMID 29703898]